Organism: Amborella trichopoda
Source: MapMan bin assignment (PLAZA 5.0)

Component VPS11 (1):
ATR0626G192

Component VPS16/VCL1 (1):
ATR0772G123

Component VPS18 (1):
ATR0737G173

Component VPS33 (1):
ATR1132G004

Component VPS39 (1):
ATR0743G236

Component VPS41/VAM2 (1):
ATR0580G402

Component VPS3 (1):
ATR0743G092

Component VPS8 (1):
ATR0304G014

MapMan bin: Vesicle trafficking > post-Golgi trafficking > vesicle tethering > HOPS/CORVET tethering complexes
Identifier: 22.3.4.9
Parent bin: Vesicle trafficking > post-Golgi trafficking > vesicle tethering
Child terms with annotated genes: Vesicle trafficking > post-Golgi trafficking > vesicle tethering > HOPS/CORVET tethering complexes > component VPS11 (1); Vesicle trafficking > post-Golgi trafficking > vesicle tethering > HOPS/CORVET tethering complexes > component VPS16/VCL1 (1); Vesicle trafficking > post-Golgi trafficking > vesicle tethering > HOPS/CORVET tethering complexes > component VPS18 (1); Vesicle trafficking > post-Golgi trafficking > vesicle tethering > HOPS/CORVET tethering complexes > component VPS33 (1); Vesicle trafficking > post-Golgi trafficking > vesicle tethering > HOPS/CORVET tethering complexes > HOPS-specific component VPS39 (1); Vesicle trafficking > post-Golgi trafficking > vesicle tethering > HOPS/CORVET tethering complexes > HOPS-specific component VPS41/VAM2 (1); Vesicle trafficking > post-Golgi trafficking > vesicle tethering > HOPS/CORVET tethering complexes > CORVET-specific component VPS3 (1); Vesicle trafficking > post-Golgi trafficking > vesicle tethering > HOPS/CORVET tethering complexes > CORVET-specific component VPS8 (1)
